Vitamin B2 metabolism in Clostridioides difficile ERR1204032
Subsystem of AGORA2 Clostridioides difficile ERR1204032, a genome-scale metabolic model of Clostridioides difficile ERR1204032, version 2.01. It holds 11 reactions and 8 genes.

- D-ribulose 5-phosphate(2-) -> 3,4-dihydroxy-2-butanone 4-phosphate + Formate + H+ in the cytosol. 3,4-Dihydroxy-2-butanone-4-phosphate synthase (EC 4.1.99.12), encoded by ERR1204032.contigs.RAST.CDS.3145 and ERR1204032.contigs.RAST.CDS.3145.
- 4-(1-D-Ribitylamino)-5-aminouracil + 3,4-dihydroxy-2-butanone 4-phosphate -> 6,7-Dimethyl-8-(1-D-ribityl)lumazine + 2 H2O + phosphate in the cytosol. riboflavin synthase (EC 2.5.1.9), encoded by ERR1204032.contigs.RAST.CDS.3146.
- 2 6,7-Dimethyl-8-(1-D-ribityl)lumazine -> 4-(1-D-Ribitylamino)-5-aminouracil + Riboflavin in the cytosol. riboflavin synthase (EC 2.5.1.9), encoded by ERR1204032.contigs.RAST.CDS.3144.
- ATP + Riboflavin -> ADP + FMN + H+ in the cytosol. Riboflavin Kinase (EC 2.7.1.26), encoded by ERR1204032.contigs.RAST.CDS.1936 and ERR1204032.contigs.RAST.CDS.1936.
- ATP + FMN + H+ -> FAD + Diphosphate in the cytosol. FMN Adenylyltransferase (EC 2.7.7.2), encoded by ERR1204032.contigs.RAST.CDS.1936 and ERR1204032.contigs.RAST.CDS.1936.
- GTP + 3 H2O -> 2,5-Diamino-6-hydroxy-4-(5-phosphoribosylamino)-pyrimidine + Formate + 2 H+ + Diphosphate in the cytosol. GTP cyclohydrolase II (EC 3.5.4.25), encoded by ERR1204032.contigs.RAST.CDS.3145.
- 2,5-Diamino-6-hydroxy-4-(5-phosphoribosylamino)-pyrimidine + H2O + H+ -> 5-Amino-6-(5-phosphoribosylamino)uracil + Ammonium in the cytosol. diaminohydroxyphosphoribosylaminopyrimidine deaminase (EC 3.5.4.26), encoded by ERR1204032.contigs.RAST.CDS.3143 and ERR1204032.contigs.RAST.CDS.3143.
- 5-Amino-6-(5-phosphoribosylamino)uracil + H+ + NADPH -> 5-Amino-6-(5-phosphoribitylamino)uracil + NADP+ in the cytosol. 5-amino-6-(5-phosphoribosylamino)uracil reductase (EC 1.1.1.193), encoded by ERR1204032.contigs.RAST.CDS.3143.
- 5-Amino-6-(5-phosphoribitylamino)uracil + H2O -> 4-(1-D-Ribitylamino)-5-aminouracil + phosphate in the cytosol. pyrimidine phosphatase (EC 3.1.3.-), no gene assigned.
- ATP + GTP -> AMP + Guanosine 3-diphosphate 5-triphosphate + H+ in the cytosol. GTP diphosphokinase (EC 2.7.6.5), encoded by ERR1204032.contigs.RAST.CDS.624 or ERR1204032.contigs.RAST.CDS.773.
- H2O + NMN -> phosphate + N-Ribosylnicotinamide in the cytosol. 5-Nucleotidase (dTMP) (EC 3.1.3.35, 3.1.3.5, 3.1.3.89), encoded by ERR1204032.contigs.RAST.CDS.3528.